One subsystem of AGORA2 Dorea longicatena ERR2221186, a genome-scale metabolic model of Dorea longicatena ERR2221186, version 2.01: 5 reactions and 5 genes.

- D-Fructose 1-phosphate <-> Dihydroxyacetone phosphate + D-Glyceraldehyde in the cytosol. D-Fructose 1-Phosphate D-Glyceraldehyde-3-Phosphate-Lyase (EC 4.1.2.13), encoded by ERR2221186.contigs.RAST.CDS.311 or ERR2221186.contigs.RAST.CDS.2273.
- D-Mannose 1-phosphate <-> D-Mannose 6-phosphate in the cytosol. Phosphomannomutase (EC 5.4.2.8), encoded by ERR2221186.contigs.RAST.CDS.304.
- NAD+ + D-glucitol -> D-Fructose + H+ + NADH in the cytosol. D-Sorbitol Dehydrogenase (D-Fructose Producing) (EC 1.1.1.14, 1.1.1.15), no gene assigned.
- ATP + D-Fructose -> ADP + D-Fructose 6-phosphate + H+ in the cytosol. Hexokinase (D-Fructose:ATP) (EC 2.7.1.1, 2.7.1.4), encoded by ERR2221186.contigs.RAST.CDS.1256.
- D-Fructose 6-phosphate + phosphate -> Acetyl phosphate + D-Erythrose 4-phosphate + H2O in the cytosol. D-Fructose-6-phosphate D-erythrose-4-phosphate-lyase (EC 4.1.2.22), encoded by ERR2221186.contigs.RAST.CDS.751.

Genes: ERR2221186.contigs.RAST.CDS.751, ERR2221186.contigs.RAST.CDS.311, ERR2221186.contigs.RAST.CDS.2273, ERR2221186.contigs.RAST.CDS.1256, ERR2221186.contigs.RAST.CDS.304

Subsystem: Fructose and mannose metabolism